A KEGG organism pathway
Organism: Penaeus japonicus (kuruma prawn) (Eukaryotes > Animals > other Arthropods > Crustaceans)
Projected from a reference pathway through KEGG orthologs, so not all of it need apply to this organism.

[Interactions and regulation (reference wiring, genes placed by orthology)]
- Sec13/LOC122267310 binds Sec23/Sec24AB/Sec24CD and Sar1.
- 122244351 [PREB] activates Sar1.
- Ero1L activates Pdi group (Pdi, CaBP1, prtp, LOC122251610).
- 122244862 [BCAP31] binds the complex of l(1)G0320/SsRbeta/Tapdelta + Sec61alpha/Sec61beta.
- Svip inhibits p47/122249171 [UBXN6] and Npl4.
- Svip binds TER94.
- p47/122249171 [UBXN6] binds TER94.
- Npl4 binds TER94 and Ufd1.
- LOC122264951 activates eIF2alpha by phosphorylation.
- wfs1 inhibits Atf6.
- Ask1 activates LOC122249664.
- LOC122249664 activates bsk.

[Genes]
- GCS1 (122247223): mannosyl-oligosaccharide glucosidase [K01228; EC 3.2.1.106]
- 122259482: mannosyl-oligosaccharide alpha-1,2-mannosidase [K01230; EC 3.2.1.113]
- 122259448: peptide-N4-(N-acetyl-beta-glucosaminyl)asparagine amidase [K01456; EC 3.5.1.52]
- 122252235: S-phase kinase-associated protein 1 isoform X1 [K03094]
- SkpA (122260000): S-phase kinase-associated protein 1 isoform X1 [K03094]
- eIF2alpha (122252319): translation initiation factor 2 subunit 1 [K03237]
- 122248443: LOW QUALITY PROTEIN: heat shock 70 kDa protein cognate 1-like [K03283]
- 122258183: heat shock 70 kDa protein cognate 4-like [K03283]
- 122258184: heat shock 70 kDa protein cognate 4-like [K03283]
- 122258185: heat shock 70 kDa protein cognate 4-like [K03283]
- 122259444: heat shock 70 kDa protein cognate 4-like [K03283]
- Cul1 (122265099): cullin 1 [K03347]
- Roc1a (122244209): RING-box protein 1A [K03868; EC 2.3.2.32]
- Ask1 (122257438): mitogen-activated protein kinase kinase kinase 5 [K04426; EC 2.7.11.25]
- LOC122249664 (122249664): mitogen-activated protein kinase kinase 7 [K04431; EC 2.7.12.2]
- bsk (122242109): mitogen-activated protein kinase 8/9/10 (c-Jun N-terminal kinase) [K04440; EC 2.7.11.24]
- Ubqn (122246836): ubiquilin [K04523]
- 122258602: ubiquitin-conjugating enzyme E2 J2 [K04554; EC 2.3.2.23]
- Ubc7 (122261693): ubiquitin-conjugating enzyme E2 G2 [K04555; EC 2.3.2.23]
- park (122253922): parkin [K04556; EC 2.3.2.31]
- Tapdelta (122243943): translocon-associated protein subunit delta [K04571]
- GCS2alpha (122262778): mannosyl-oligosaccharide alpha-1,3-glucosidase [K05546; EC 3.2.1.207]
- 122257409: ubiquitin-conjugating enzyme E2-17 kDa [K06689; EC 2.3.2.23]
- Stt3A (122242606): dolichyl-diphosphooligosaccharide--protein glycosyltransferase subunit STT3A-like [K07151; EC 2.4.99.18]
- S2P (122259886): S2P endopeptidase [K07765; EC 3.4.24.85]
- Sar1 (122254921): GTP-binding protein SAR1 [K07953; EC 3.6.5.-]
- 122246664: calnexin [K08054]
- ERp60 (122258384): protein disulfide-isomerase A3 [K08056; EC 5.3.4.1]
- Calr (122262547): calreticulin [K08057]
- GCS2beta (122257732): protein kinase C substrate 80K-H [K08288]
- S1P (122248436): membrane-bound transcription factor site-1 protease [K08653; EC 3.4.21.112]
- Ire1 (122264507): serine/threonine-protein kinase/endoribonuclease IRE1 [K08852; EC 2.7.11.1, 3.1.26.-]
- LOC122264951 (122264951): eukaryotic translation initiation factor 2-alpha kinase 3 [K08860; EC 2.7.11.1]
- Atf6 (122265906): cyclic AMP-dependent transcription factor ATF-6 alpha [K09054]
- Sec61beta (122249097): protein transport protein SEC61 subunit beta [K09481]
- Grp170 (122246220): hypoxia up-regulated 1 [K09486]
- Gp93 (122264102): heat shock protein 90kDa beta [K09487]
- Droj2 (122248655): DnaJ homolog subfamily A member 1 [K09502]
- 122264284: dnaJ homolog subfamily A member 1-like [K09502]
- LOC122267938 (122267938): DnaJ homolog subfamily A member 2 [K09503]
- shv (122258332): DnaJ homolog subfamily B member 11 [K09517]
- 122244150: DnaJ homolog subfamily B member 12 [K09518]
- 122250754: DnaJ homolog subfamily C member 1 [K09521]
- P58IPK (122256540): DnaJ homolog subfamily C member 3 [K09523]
- 122256924: dnaJ homolog subfamily C member 3-like [K09523]
- Csp (122256853): DnaJ homolog subfamily C member 5 [K09525]
- 122244099: DnaJ homolog subfamily C member 10 [K09530; EC 1.8.4.-]
- Sec63 (122255040): translocation protein SEC63 [K09540]
- 122264757: protein lethal(2)essential for life-like [K09541]
- 122264743: protein lethal(2)essential for life-like [K09542]
- 122264744: protein lethal(2)essential for life-like [K09542]
- 122264747: protein lethal(2)essential for life-like [K09542]
- 122264759: protein lethal(2)essential for life-like [K09542]
- 122264763: protein lethal(2)essential for life-like [K09542]
- LOC122249033 (122249033): BCL2-associated athanogene 1 [K09555]
- STUB1 (122262518): STIP1 homology and U-box containing protein 1 [K09561; EC 2.3.2.27]
- LOC122246059 (122246059): hsp70-interacting protein [K09562]
- Pdi (122257333): protein disulfide-isomerase A1 [K09580; EC 5.3.4.1]
- LOC122251610 (122251610): protein disulfide-isomerase A4 [K09582; EC 5.3.4.1]
- CaBP1 (122252569): protein disulfide-isomerase A6 homolog [K09584; EC 5.3.4.1]
- ergic53 (122252143): lectin, mannose-binding 1 [K10080]
- 122254676: lectin, mannose-binding 2 [K10082]
- LOC122258893 (122258893): ER degradation enhancer, mannosidase alpha-like 1 [K10084]
- Edem1 (122260385): ER degradation enhancer, mannosidase alpha-like 2 [K10085]
- Edem2 (122261548): ER degradation enhancer, mannosidase alpha-like 3 [K10086]
- 122244456: protein OS-9 [K10088]
- Ube2g1 (122251230): ubiquitin-conjugating enzyme E2 G1 [K10575; EC 2.3.2.23]
- 122266155: ubiquitin-conjugating enzyme E2 J1 [K10578; EC 2.3.2.23]
- Ube4B (122267877): ubiquitin conjugation factor E4 B [K10597; EC 2.3.2.27]
- sip3 (122268035): E3 ubiquitin-protein ligase synoviolin [K10601; EC 2.3.2.27]
- LOC122247712 (122247712): E3 ubiquitin-protein ligase AMFR [K10636; EC 2.3.2.36]
- 122248165: E3 ubiquitin-protein ligase MARCH6 [K10661; EC 2.3.2.27]
- 122266938: E3 ubiquitin-protein ligase RNF5/185 [K10666; EC 2.3.2.27]
- Rad23 (122259056): UV excision repair protein RAD23 homolog A-like isoform X1 [K10839]
- Ero1L (122242705): ERO1-like protein alpha [K10950; EC 1.8.4.-]
- Sec61alpha (122256311): protein transport protein Sec61 subunit alpha-like 1 [K10956]
- Der-1 (122262283): Derlin-1 [K11519]
- Uggt (122251698): UDP-glucose:glycoprotein glucosyltransferase [K11718; EC 2.4.1.-]
- 122247662: ataxin-3 [K11863; EC 3.4.22.-]
- Trp1 (122256055): translocation protein SEC62 [K12275]
- 122254491: dolichyl-diphosphooligosaccharide---protein glycosyltransferase subunit 1 (ribophorin I) [K12666]
- OstDelta (122248389): dolichyl-diphosphooligosaccharide---protein glycosyltransferase subunit 2 (ribophorin II) [K12667]
- Dad1 (122258944): dolichyl-diphosphooligosaccharide---protein glycosyltransferase subunit DAD1/OST2 [K12668]
- Ost48 (122267264): dolichyl-diphosphooligosaccharide---protein glycosyltransferase subunit DDOST/WBP1 [K12670]
- l(1)G0320 (122267914): translocon-associated protein subunit alpha [K13249]
- SsRbeta (122256923): translocon-associated protein subunit beta [K13250]
- TER94 (122252987): transitional endoplasmic reticulum ATPase [K13525]
- Yod1 (122256745): ubiquitin thioesterase OTU1 [K13719; EC 3.1.2.-]
- prtp (122245892): thioredoxin domain-containing protein 5 [K13984; EC 5.3.4.1]
- Der-2 (122242174): Derlin-2/3 [K13989]
- 122258010: ribosome-binding protein 1 [K14000]
- Sil1 (122261200): nucleotide exchange factor SIL1 [K14001]
- 122244351: prolactin regulatory element-binding protein [K14003]
- Sec13 (122262499): protein transport protein SEC13 [K14004]
- LOC122267310 (122267310): protein transport protein SEC31 [K14005]
- Sec23 (122266018): protein transport protein SEC23 [K14006]
- Sec24AB (122247646): protein transport protein SEC24 [K14007]
- Sec24CD (122264897): protein transport protein SEC24 [K14007]
- 122244862: B-cell receptor-associated protein 31 [K14009]
- TRAM (122255061): translocating chain-associated membrane protein 1 [K14010]
- 122249171: UBX domain-containing protein 6 [K14011]
- p47 (122250957): UBX domain-containing protein 1 [K14012]
- Svip (122244467): small VCP/p97-interacting protein [K14014]
- Npl4 (122258464): nuclear protein localization protein 4 [K14015]
- Ufd1 (122246487): ubiquitin fusion degradation protein 1 [K14016]
- Plap (122266198): phospholipase A-2-activating protein [K14018]
- wfs1 (122258215): wolfamin [K14020]
- 122247066: selenoprotein S [K14025]
- LOC122247959 (122247959): SEL1 protein [K14026]
- LOC122249525 (122249525): SEL1 protein [K14026]
- Ostgamma (122262284): dolichyl-diphosphooligosaccharide---protein glycosyltransferase subunit MAGT1/TUSC3 [K19478]
- 122264293: endoplasmic reticulum Man9GlcNAc2 1,2-alpha-mannosidase [K23741; EC 3.2.1.209]
- 122258540: oligosaccharyltransferase complex subunit OSTC [K26501]
- kud (122254030): transmembrane protein 258 [K26502]
- 122260351: dolichyl-diphosphooligosaccharide--protein glycosyltransferase subunit KCP2 [K28202]

Name of this pathway: Protein processing in endoplasmic reticulum - Penaeus japonicus (kuruma prawn)
KEGG pathway pja04141
Class: Genetic Information Processing > Folding, sorting and degradation
